Bacterial chemotaxis - Shimwellia blattae
KEGG pathway ebt02030
Organism: Shimwellia blattae (Prokaryotes > Bacteria > Enterobacteria > Shimwellia)
Derived from the reference map by orthology, which does not show that the pathway is active here.
Class: Cellular Processes > Cell motility

## Interactions and regulation (reference wiring, genes placed by orthology)
  Key: -> activation, -| inhibition, => induced expression, =| repressed expression, --- binding, -+- dissociation, ..> indirect effect, -/- lost interaction, ... state change.
  Maltose -> malE
  D-Ribose -> rbsB
  Dipeptide -> EBL_c01390 [dppA]

## Genes
  malE (EBL_c36790): maltose-binding periplasmic protein precursor [K10108]
  rbsB (EBL_c39570): D-ribose-binding periplasmic protein precursor [K10439]
  EBL_c01390: transporter [K12368]
